One subsystem of EMBL GEMs Mycoplasma cynos C142, a genome-scale metabolic model of Mycoplasma cynos C142: 3 reactions and 1 gene.
The model file names no subsystems; reactions are grouped by the subsystem or pathway that their identifiers have in BiGG, VMH, KEGG or MetaCyc, so a group may be only a fragment of its pathway.

1. Deoxycytidine kinase, EC 2.7.1.145, 2.7.1.213, 2.7.1.74
   ATP + Deoxycytidine -> ADP + DCMP + H+  (cytosol)
   Genes: MCYN_RS01930

2. NAD kinase  GTP, EC 2.7.1.23
   GTP + NAD+ -> GDP + H+ + NADP+  (cytosol)

3. NAD kinase  dTTP, EC 2.7.1.23
   DTTP + NAD+ -> DTDP + H+ + NADP+  (cytosol)

Subsystem: Nucleotides and nucleic acids